Organism: Streptomyces auratus AGR0001. Proteins placed by automatic annotation (unreviewed entries).

Sub-pathway: N(2)-acetyl-L-ornithine from L-glutamate
Step 1 of 4: amino-acid N-acetyltransferase (EC 2.3.1.1); glutamate N-acetyltransferase (EC 2.3.1.35). Genes: argJ (SU9_005625, J1ZP17)
  L-glutamate + acetyl-CoA = N-acetyl-L-glutamate + CoA + H(+) [RHEA:24292]
  N(2)-acetyl-L-ornithine + L-glutamate = N-acetyl-L-glutamate + L-ornithine [RHEA:15349]
Step 2 of 4: acetylglutamate kinase (EC 2.7.2.8). Genes: argB (SU9_005620, J2JT68)
  N-acetyl-L-glutamate + ATP = N-acetyl-L-glutamyl 5-phosphate + ADP [RHEA:14629]
Step 3 of 4: N-acetyl-gamma-glutamyl-phosphate reductase (EC 1.2.1.38). Genes: argC (SU9_005630, J1RXI3)
  N-acetyl-L-glutamate 5-semialdehyde + phosphate + NADP(+) = N-acetyl-L-glutamyl 5-phosphate + NADPH + H(+) [RHEA:21588]
Step 4 of 4: acetylornithine transaminase (EC 2.6.1.11). Genes: argD (SU9_005615, A0A8B1NTG8)
  N(2)-acetyl-L-ornithine + 2-oxoglutarate = N-acetyl-L-glutamate 5-semialdehyde + L-glutamate [RHEA:18049]

Sub-pathway: carbamoyl phosphate from bicarbonate
Step 1 of 1: carbamoyl-phosphate synthase (glutamine-hydrolyzing) (EC 6.3.5.5). Genes: carA (SU9_005130, J2JSY0)
  hydrogencarbonate + L-glutamine + 2 ATP + H2O = carbamoyl phosphate + L-glutamate + 2 ADP + phosphate + 2 H(+) [RHEA:18633]
  L-glutamine + H2O = L-glutamate + NH4(+) [RHEA:15889]
Step 1 of 1: carbamoyl-phosphate synthase (glutamine-hydrolyzing) (EC 6.3.5.5); carbamoyl-phosphate synthase (ammonia) (EC 6.3.4.16). Genes: carB (SU9_005125, J1RFS5)
  hydrogencarbonate + L-glutamine + 2 ATP + H2O = carbamoyl phosphate + L-glutamate + 2 ADP + phosphate + 2 H(+) [RHEA:18633]
  hydrogencarbonate + NH4(+) + 2 ATP = carbamoyl phosphate + 2 ADP + phosphate + 2 H(+) [RHEA:18029]

Sub-pathway: L-arginine from L-ornithine and carbamoyl phosphate
Step 2 of 3: argininosuccinate synthase (EC 6.3.4.5). Genes: argG (SU9_005590, J2JT64)
  L-citrulline + L-aspartate + ATP = 2-(N(omega)-L-arginino)succinate + AMP + diphosphate + H(+) [RHEA:10932]
Step 3 of 3: argininosuccinate lyase (EC 4.3.2.1). Genes: argH (SU9_005585, J1RG05)
  2-(N(omega)-L-arginino)succinate = fumarate + L-arginine [RHEA:24020]

Not placed at a step:
Other members. Genes: argR (SU9_005610, J2JS43)

Pathway: L-arginine biosynthesis (amino-acid biosynthesis) in Streptomyces auratus AGR0001.
